Aminoacyl-tRNA synthetases in Thermocaproicibacter melissae MDTJ8

Genome GCF_024498295.1 (Clostridia); 22 of 26 orthologous groups present.

- AlaS, Alanyl-tRNA synthetase (COG0013; EC 6.1.1.7): NOG13_RS02155 (WP_283110664.1, 385 aa), NOG13_RS05745 (WP_283109626.1, 879 aa)
  tRNA(Ala) + L-alanine + ATP = L-alanyl-tRNA(Ala) + AMP + diphosphate
- AsnS, Aspartyl/asparaginyl-tRNA synthetase (COG0017; EC 6.1.1.22): NOG13_RS08540 (WP_283110136.1, 464 aa)
  tRNA(Asn) + L-asparagine + ATP = L-asparaginyl-tRNA(Asn) + AMP + diphosphate + H(+)
- ArgS, Arginyl-tRNA synthetase (COG0018; EC 6.1.1.19): NOG13_RS06195 (WP_283109708.1, 564 aa)
  tRNA(Arg) + L-arginine + ATP = L-arginyl-tRNA(Arg) + AMP + diphosphate
- AspS, Aspartyl-tRNA synthetase (COG0173; EC 6.1.1.12): NOG13_RS01265 (WP_283110510.1, 596 aa), NOG13_RS06800 (WP_283109819.1, 583 aa)
  tRNA(Asp) + L-aspartate + ATP = L-aspartyl-tRNA(Asp) + AMP + diphosphate
- CysS, Cysteinyl-tRNA synthetase (COG0215; EC 6.1.1.16): NOG13_RS07325 (WP_283109919.1, 468 aa)
  tRNA(Cys) + L-cysteine + ATP = L-cysteinyl-tRNA(Cys) + AMP + diphosphate
- GatA, Asp-tRNAAsn/Glu-tRNAGln amidotransferase A subunit or related amidase (COG0154; EC 6.3.5.7): NOG13_RS06810 (WP_283109821.1, 488 aa)
  L-glutamyl-tRNA(Gln) + L-glutamine + ATP + H2O = L-glutaminyl-tRNA(Gln) + L-glutamate + ADP + phosphate + H(+)
- GatB, Asp-tRNAAsn/Glu-tRNAGln amidotransferase B subunit (COG0064): NOG13_RS06815 (WP_283109822.1, 472 aa)
- GatC, Asp-tRNAAsn/Glu-tRNAGln amidotransferase C subunit (COG0721): NOG13_RS06805 (WP_283109820.1, 92 aa)
- GRS1, Glycyl-tRNA synthetase (COG0423; EC 6.1.1.14): NOG13_RS00155 (WP_283110305.1, 459 aa)
  tRNA(Gly) + glycine + ATP = glycyl-tRNA(Gly) + AMP + diphosphate
- HisS, Histidyl-tRNA synthetase (COG0124; EC 6.1.1.21): NOG13_RS01275 (WP_283110512.1, 432 aa)
  tRNA(His) + L-histidine + ATP = L-histidyl-tRNA(His) + AMP + diphosphate + H(+)
- IleS, Isoleucyl-tRNA synthetase (COG0060; EC 6.1.1.5): NOG13_RS04565 (WP_283111089.1, 930 aa)
  tRNA(Ile) + L-isoleucine + ATP = L-isoleucyl-tRNA(Ile) + AMP + diphosphate
- LeuS, Leucyl-tRNA synthetase (COG0495; EC 6.1.1.4): NOG13_RS03960 (WP_283110979.1, 802 aa)
  tRNA(Leu) + L-leucine + ATP = L-leucyl-tRNA(Leu) + AMP + diphosphate
- LysU, Lysyl-tRNA synthetase (class II) (COG1190; EC 6.1.1.6): NOG13_RS00630 (WP_283110393.1, 502 aa)
  tRNA(Lys) + L-lysine + ATP = L-lysyl-tRNA(Lys) + AMP + diphosphate
- MetG, Methionyl-tRNA synthetase (COG0143; EC 6.1.1.10): NOG13_RS00855 (WP_283110435.1, 646 aa)
  tRNA(Met) + L-methionine + ATP = L-methionyl-tRNA(Met) + AMP + diphosphate
- PheS, Phenylalanyl-tRNA synthetase alpha subunit (COG0016; EC 6.1.1.20): NOG13_RS05465 (WP_283109571.1, 339 aa)
  tRNA(Phe) + L-phenylalanine + ATP = L-phenylalanyl-tRNA(Phe) + AMP + diphosphate + H(+)
- PheT, Phenylalanyl-tRNA synthetase beta subunit (COG0072; EC 6.1.1.20): NOG13_RS05470 (WP_283109572.1, 792 aa)
  tRNA(Phe) + L-phenylalanine + ATP = L-phenylalanyl-tRNA(Phe) + AMP + diphosphate + H(+)
- ProS, Prolyl-tRNA synthetase (COG0442; EC 6.1.1.15): NOG13_RS07205 (WP_283109896.1, 478 aa)
  tRNA(Pro) + L-proline + ATP = L-prolyl-tRNA(Pro) + AMP + diphosphate
- SerS, Seryl-tRNA synthetase (COG0172; EC 6.1.1.11): NOG13_RS01745 (WP_283110601.1, 427 aa)
  (1) tRNA(Ser) + L-serine + ATP = L-seryl-tRNA(Ser) + AMP + diphosphate + H(+). (2) tRNA(Sec) + L-serine + ATP = L-seryl-tRNA(Sec) + AMP + diphosphate + H(+)
- TrpS, Tryptophanyl-tRNA synthetase (COG0180; EC 6.1.1.2): NOG13_RS00835 (WP_283110431.1, 340 aa)
  tRNA(Trp) + L-tryptophan + ATP = L-tryptophyl-tRNA(Trp) + AMP + diphosphate + H(+)
- TyrS, Tyrosyl-tRNA synthetase (COG0162; EC 6.1.1.1): NOG13_RS03330 (WP_283110865.1, 411 aa)
  tRNA(Tyr) + L-tyrosine + ATP = L-tyrosyl-tRNA(Tyr) + AMP + diphosphate + H(+)
- ThrS, Threonyl-tRNA synthetase (COG0441; EC 6.1.1.3): NOG13_RS05810 (WP_283109639.1, 636 aa)
  tRNA(Thr) + L-threonine + ATP = L-threonyl-tRNA(Thr) + AMP + diphosphate + H(+)
- ValS, Valyl-tRNA synthetase (COG0525; EC 6.1.1.9): NOG13_RS08155 (WP_283110068.1, 874 aa)
  tRNA(Val) + L-valine + ATP = L-valyl-tRNA(Val) + AMP + diphosphate
Not found in this genome: GlyS (COG0751), GlyQ (COG0752), LysS (COG1384), SepRS (COG2024)
